Inositol phosphate metabolism in Ruminococcus albus 8
Subsystem of AGORA2 Ruminococcus albus 8, a genome-scale metabolic model of Ruminococcus albus 8, version 2.01. It holds 4 reactions and 5 genes.

1. ATP:1D-Myo-Inositol-1, 3, 4-Trisphosphate 5-Phosphotransferase (HMR_6566), EC 2.7.1.159
   ATP + 1D-myo-inositol 1,3,4-trisphosphate(6-) => ADP + proton + 1D-myo-inositol 1,3,4,5-tetrakisphosphate(8-)  (cytosol)
   Genes: CUS_RS12255 or CUS_RS13595

2. Inositol-1, 3, 4-Trisphosphate 6-Kinase (MI134PK), EC 2.7.1.134
   ATP + 1D-myo-inositol 1,3,4-trisphosphate(6-) => ADP + proton + myo-inositol 1,3,4,6-tetrakisphosphate(8-)  (cytosol)
   Genes: CUS_RS12255 or CUS_RS13595

3. myo-Inositol-hexakisphosphate 6-phosphohydrolase (MINOHPPH)
   Water + myo-inositol hexakisphosphate(12-) <=> myo-inositol 1,3,4,5,6-pentakisphosphate(10-) + hydrogenphosphate  (cytosol)
   Genes: WP_002849480.1 or CUS_RS08230

4. ATP:1-phosphatidyl-1D-myo-inositol-4-phosphate 5-phosphotransferase (PMIPPT)
   ATP + 1-phosphatidyl-1D-myo-inositol 4-phosphate(3-) <=> ADP + proton + phosphatidylinositol 4,5-bisphosphate  (cytosol)
   Genes: WP_002852575.1